Pathway: Folate transport and metabolism - Sinomicrobium kalidii
KEGG pathway sinh04981
Organism: Sinomicrobium kalidii (Prokaryotes > Bacteria > Bacteroidota > Sinomicrobium)
The steps and any description are KEGG's general ones. This genome's genes are matched to them by orthology.
Only part of this genome's gene assignments is listed here.
Class: Organismal Systems > Digestive system

[Genes]
* metH (LS482_03980): methionine synthase [K00548; EC 2.1.1.13]
* LS482_03985: homocysteine S-methyltransferase family protein [K00548; EC 2.1.1.13]
* LS482_00755: serine hydroxymethyltransferase [K00600; EC 2.1.2.1]
